# Lipoic acid metabolism - Komagataeibacter europaeus
KEGG pathway keu00785
Organism: Komagataeibacter europaeus (Prokaryotes > Bacteria > Alphaproteobacteria > Komagataeibacter)
Genes are placed on KEGG's reference pathway by orthology. The organism may not use every step.
Only part of this genome's gene assignments is listed here.
Class: Metabolism > Metabolism of cofactors and vitamins

[Pyruvate oxidation, pyruvate => acetyl-CoA (module M00307, complete in this genome)]
1) Pyruvate + Thiamin diphosphate => 2-(alpha-Hydroxyethyl)thiamine diphosphate. Pyruvate + Thiamin diphosphate <=> 2-(alpha-Hydroxyethyl)thiamine diphosphate + CO2 (R00014, EC 1.2.4.1). Catalysed by pyruvate dehydrogenase E1 component subunit alpha: pdhA (S101446_01151); pyruvate dehydrogenase E1 component subunit beta: S101446_01150.
2) 2-(alpha-Hydroxyethyl)thiamine diphosphate + Enzyme N6-(lipoyl)lysine <=> [Dihydrolipoyllysine-residue acetyltransferase] S-acetyldihydrolipoyllysine + Thiamin diphosphate (R03270, EC 1.2.4.1). Catalysed by pyruvate dehydrogenase E1 component subunit alpha: pdhA; pyruvate dehydrogenase E1 component subunit beta: S101446_01150.
3) [Dihydrolipoyllysine-residue acetyltransferase] S-acetyldihydrolipoyllysine => Acetyl-CoA + Enzyme N6-(dihydrolipoyl)lysine. Acetyl-CoA + Enzyme N6-(dihydrolipoyl)lysine <=> CoA + [Dihydrolipoyllysine-residue acetyltransferase] S-acetyldihydrolipoyllysine (R02569, EC 2.3.1.12). Catalysed by pyruvate dehydrogenase E2 component (dihydrolipoyllysine-residue acetyltransferase): dlsT (S101446_01149), S101446_03130.
  Alternative to steps 1-3: Pyruvate => Acetyl-CoA. Pyruvate + CoA + NAD+ <=> Acetyl-CoA + CO2 + NADH + H+ (R00209, EC 1.2.1.104). Catalysed by pyruvate dehydrogenase E1 component subunit alpha: pdhA; pyruvate dehydrogenase E1 component subunit beta: S101446_01150; dihydrolipoyl dehydrogenase: pdhD (S101446_01148), S101446_02462; pyruvate dehydrogenase E2 component (dihydrolipoyllysine-residue acetyltransferase): dlsT, S101446_03130.
4) Enzyme N6-(dihydrolipoyl)lysine <=> Enzyme N6-(lipoyl)lysine. Enzyme N6-(dihydrolipoyl)lysine + NAD+ <=> Enzyme N6-(lipoyl)lysine + NADH + H+ (R07618, EC 1.8.1.4). Catalysed by dihydrolipoyl dehydrogenase: pdhD, S101446_02462.

[Lipoic acid biosynthesis, plants and bacteria, octanoyl-ACP => dihydrolipoyl-E2/H (module M00881, complete in this genome)]
1) Octanoyl-[acp] => [Lipoyl-carrier protein E2]-N6-octanoyl-L-lysine. Octanoyl-[acp] + Lipoyl-carrier protein E2 <=> [Lipoyl-carrier protein E2]-N6-octanoyl-L-lysine + Acyl-carrier protein (R12427, EC 2.3.1.181). Catalysed by lipoyl(octanoyl) transferase: lipB (S101446_00943).
2) [Lipoyl-carrier protein E2]-N6-octanoyl-L-lysine => Enzyme N6-(dihydrolipoyl)lysine. [Lipoyl-carrier protein E2]-N6-octanoyl-L-lysine + [Fe-S] cluster scaffold protein carrying a [4Fe-4S]2+ cluster + 2 S-Adenosyl-L-methionine + 2 Reduced [2Fe-2S] ferredoxin + 8 H+ <=> Enzyme N6-(dihydrolipoyl)lysine + [Fe-S] cluster scaffold protein + 2 Hydrogen sulfide + 4 Fe2+ + 2 L-Methionine + 2 5'-Deoxyadenosine + 2 Oxidized [2Fe-2S] ferredoxin (R12423, EC 2.8.1.8). Catalysed by lipoyl synthase: lipA (S101446_01147).
3) From the substrate of step 1: Octanoyl-[acp] => [Glycine cleavage system H]-N6-octanoyl-L-lysine. Octanoyl-[acp] + Glycine cleavage system H <=> [Glycine cleavage system H]-N6-octanoyl-L-lysine + Acyl-carrier protein (R12428, EC 2.3.1.181). Catalysed by lipoyl(octanoyl) transferase: lipB.
4) [Glycine cleavage system H]-N6-octanoyl-L-lysine => Dihydrolipoylprotein. [Glycine cleavage system H]-N6-octanoyl-L-lysine + [Fe-S] cluster scaffold protein carrying a [4Fe-4S]2+ cluster + 2 S-Adenosyl-L-methionine + 2 Reduced [2Fe-2S] ferredoxin + 8 H+ <=> Dihydrolipoylprotein + [Fe-S] cluster scaffold protein + 2 Hydrogen sulfide + 4 Fe2+ + 2 L-Methionine + 2 5'-Deoxyadenosine + 2 Oxidized [2Fe-2S] ferredoxin (R12424, EC 2.8.1.8). Catalysed by lipoyl synthase: lipA.

[Glycine cleavage system (module M00621, complete in this genome)]
1) Glycine + Lipoylprotein <=> [Protein]-S8-aminomethyldihydrolipoyllysine + CO2 (R03425, EC 1.4.4.2). Catalysed by glycine cleavage system P protein (glycine dehydrogenase): gldC (S101446_02783).
2) [Protein]-S8-aminomethyldihydrolipoyllysine + Tetrahydrofolate <=> Dihydrolipoylprotein + 5,10-Methylenetetrahydrofolate + Ammonia (R04125, EC 2.1.2.10). Catalysed by glycine cleavage system T protein (aminomethyltransferase): S101446_02781.
3) Dihydrolipoylprotein <=> Lipoylprotein. Dihydrolipoylprotein + NAD+ <=> Lipoylprotein + NADH + H+ (R03815, EC 1.8.1.4). Catalysed by dihydrolipoyl dehydrogenase: pdhD, S101446_02462.
4) From the substrate of step 2: Glycine + Tetrahydrofolate => Ammonia + 5,10-Methylenetetrahydrofolate. Glycine + Tetrahydrofolate + NAD+ <=> 5,10-Methylenetetrahydrofolate + Ammonia + CO2 + NADH + H+ (R01221, EC 1.4.1.27). Catalysed by glycine cleavage system P protein (glycine dehydrogenase): gldC; dihydrolipoyl dehydrogenase: pdhD, S101446_02462; glycine cleavage system T protein (aminomethyltransferase): S101446_02781.

[Further reactions]
  2-Oxoglutarate + Thiamin diphosphate => 3-Carboxy-1-hydroxypropyl-ThPP. 2-Oxoglutarate + Thiamin diphosphate <=> 3-Carboxy-1-hydroxypropyl-ThPP + CO2 (R00621, EC 1.2.4.2). Catalysed by 2-oxoglutarate dehydrogenase E1 component: ogdH (S101446_02460).
  3-Carboxy-1-hydroxypropyl-ThPP + Enzyme N6-(lipoyl)lysine <=> [Dihydrolipoyllysine-residue succinyltransferase] S-succinyldihydrolipoyllysine + Thiamin diphosphate (R03316, EC 1.2.4.2). Catalysed by 2-oxoglutarate dehydrogenase E1 component: ogdH.
  [Dihydrolipoyllysine-residue succinyltransferase] S-glutaryldihydrolipoyllysine => Enzyme N6-(dihydrolipoyl)lysine + Glutaryl-CoA. Glutaryl-CoA + Enzyme N6-(dihydrolipoyl)lysine <=> CoA + [Dihydrolipoyllysine-residue succinyltransferase] S-glutaryldihydrolipoyllysine (R02571, EC 2.3.1.61). Catalysed by 2-oxoglutarate dehydrogenase E2 component (dihydrolipoamide succinyltransferase): S101446_02461.
  [Dihydrolipoyllysine-residue succinyltransferase] S-succinyldihydrolipoyllysine => Succinyl-CoA + Enzyme N6-(dihydrolipoyl)lysine. Succinyl-CoA + Enzyme N6-(dihydrolipoyl)lysine <=> CoA + [Dihydrolipoyllysine-residue succinyltransferase] S-succinyldihydrolipoyllysine (R02570, EC 2.3.1.61). Catalysed by 2-oxoglutarate dehydrogenase E2 component (dihydrolipoamide succinyltransferase): S101446_02461.

[Modules complete in this genome]
  Glycine cleavage system (M00621)
  Pyruvate oxidation, pyruvate => acetyl-CoA (M00307)
  Lipoic acid biosynthesis, plants and bacteria, octanoyl-ACP => dihydrolipoyl-E2/H (M00881)
